IMP biosynthesis via de novo pathway in Dongibacter bovis

Class: Purine metabolism. Proteins placed by automatic annotation (unreviewed entries).

Sub-pathway: N(1)-(5-phospho-D-ribosyl)glycinamide from 5-phospho-alpha-D-ribose 1-diphosphate
Step 1 of 2: amidophosphoribosyltransferase (EC 2.4.2.14). Genes: purF (HF878_00880, A0A848BAE5)
  5-phospho-beta-D-ribosylamine + L-glutamate + diphosphate = 5-phospho-alpha-D-ribose 1-diphosphate + L-glutamine + H2O [RHEA:14905]
Step 2 of 2: phosphoribosylamine--glycine ligase (EC 6.3.4.13). Genes: purD (HF878_00900, A0A848B7V8)
  5-phospho-beta-D-ribosylamine + glycine + ATP = N(1)-(5-phospho-beta-D-ribosyl)glycinamide + ADP + phosphate + H(+) [RHEA:17453]

Sub-pathway: N(2)-formyl-N(1)-(5-phospho-D-ribosyl)glycinamide from N(1)-(5-phospho-D-ribosyl)glycinamide (10-formyl THF route)
Step 1 of 1: phosphoribosylglycinamide formyltransferase 1 (EC 2.1.2.2). Genes: purN (HF878_00890, A0A848B2E7)
  N(1)-(5-phospho-beta-D-ribosyl)glycinamide + (6R)-10-formyltetrahydrofolate = N(2)-formyl-N(1)-(5-phospho-beta-D-ribosyl)glycinamide + (6S)-5,6,7,8-tetrahydrofolate + H(+) [RHEA:15053]

Sub-pathway: 5-amino-1-(5-phospho-D-ribosyl)imidazole from N(2)-formyl-N(1)-(5-phospho-D-ribosyl)glycinamide
Step 2 of 2: phosphoribosylformylglycinamidine cyclo-ligase (EC 6.3.3.1). Genes: purM (HF878_00885, A0A848B6A7)
  2-formamido-N(1)-(5-O-phospho-beta-D-ribosyl)acetamidine + ATP = 5-amino-1-(5-phospho-beta-D-ribosyl)imidazole + ADP + phosphate + H(+) [RHEA:23032]

Sub-pathway: 5-amino-1-(5-phospho-D-ribosyl)imidazole-4-carboxylate from 5-amino-1-(5-phospho-D-ribosyl)imidazole (N5-CAIR route)
Step 2 of 2: 5-(carboxyamino)imidazole ribonucleotide mutase (EC 5.4.99.18). Genes: purE (HF878_00875, A0A848B1G1)
  5-carboxyamino-1-(5-phospho-D-ribosyl)imidazole + H(+) = 5-amino-1-(5-phospho-D-ribosyl)imidazole-4-carboxylate [RHEA:13193]

Sub-pathway: 5-amino-1-(5-phospho-D-ribosyl)imidazole-4-carboxamide from 5-amino-1-(5-phospho-D-ribosyl)imidazole-4-carboxylate
Step 1 of 2: phosphoribosylaminoimidazolesuccinocarboxamide synthase (EC 6.3.2.6). Genes: purC (HF878_02160, A0A848BB63)
  5-amino-1-(5-phospho-D-ribosyl)imidazole-4-carboxylate + L-aspartate + ATP = (2S)-2-[5-amino-1-(5-phospho-beta-D-ribosyl)imidazole-4-carboxamido]succinate + ADP + phosphate + 2 H(+) [RHEA:22628]
Step 2 of 2: adenylosuccinate lyase (EC 4.3.2.2). Genes: HF878_09040 (A0A848BCI4)
  (2S)-2-[5-amino-1-(5-phospho-beta-D-ribosyl)imidazole-4-carboxamido]succinate = 5-amino-1-(5-phospho-beta-D-ribosyl)imidazole-4-carboxamide + fumarate [RHEA:23920]
  N(6)-(1,2-dicarboxyethyl)-AMP = fumarate + AMP [RHEA:16853]
